Path2Models BMID000000140797: Pentose phosphate pathway
Organism: Brucella canis (strain ATCC 23365 / NCTC 10854)
27 reactions and 42 genes.
The model assigns no subsystems; reactions are grouped by the KEGG pathway of their KEGG reaction, so a group may be only a fragment of its pathway. Arrows are two-way because the pipeline did not curate directions.

1. D-fructose-1,6-bisphosphate D-glyceraldehyde-3-phosphate-lyase (glycerone-phosphate-forming), EC 4.1.2.13
   D-fructofuranose 1,6-bisphosphate(4-) ⇌ D-glyceraldehyde 3-phosphate + glycerone phosphate  (intracellular)
   Genes: fba or MetaCyc_GJ7I_2350_MONOMER or MetaCyc_GJ7I_3082_MONOMER
   KEGG R01068, R01070

2. 2-dehydro-3-deoxy-D-gluconate-6-phosphate D-glyceraldehyde-3-phosphate-lyase, EC 4.1.2.-, 4.1.2.14
   pyruvate + D-glyceraldehyde 3-phosphate ⇌ 2-dehydro-3-deoxy-6-phosphonato-D-gluconate(3-)  (intracellular)
   Genes: BCAN_RS10520 or MetaCyc_GJ7I_2293_MONOMER
   KEGG R05605

3. ATP:2-dehydro-3-deoxy-D-gluconate 6-phosphotransferase, EC 2.7.1.45
   H(+) + 2-dehydro-3-deoxy-6-phosphonato-D-gluconate(3-) + ADP ⇌ ATP + 2-dehydro-3-deoxy-D-gluconate  (intracellular)
   Genes: BCAN_RS03965 or MetaCyc_GJ7I_862_MONOMER
   KEGG R01541

4. 6-Phospho-D-gluconate hydro-lyase(2-dehydro-3-deoxy-6-phospho-D-gluconate-forming), EC 4.2.1.12
   H2O + 2-dehydro-3-deoxy-6-phosphonato-D-gluconate(3-) ⇌ 6-phosphonatooxy-D-gluconate  (intracellular)
   Genes: edd or MetaCyc_GJ7I_2987_MONOMER
   KEGG R02036

5. 6-phospho-D-gluconate:NADP+ 2-oxidoreductase (decarboxylating), EC 1.1.1.-, 1.1.1.44
   CO(2) + D-ribulose 5-phosphate(2-) + NADPH ⇌ 6-phosphonatooxy-D-gluconate + NADP(+)  (intracellular)
   Genes: gnd or MetaCyc_GJ7I_2320_MONOMER or MetaCyc_GJ7I_952_MONOMER
   KEGG R01528

6. 6-Phospho-D-glucono-1,5-lactone lactonohydrolase, EC 3.1.1.31
   H2O + 6-O-phosphono-D-glucono-1,5-lactone ⇌ H(+) + 6-phosphonatooxy-D-gluconate  (intracellular)
   Genes: pgl or MetaCyc_GJ7I_2986_MONOMER
   KEGG R02035

7. D-glucose-6-phosphate:NADP+ 1-oxidoreductase, EC 1.1.1.49
   H(+) + 6-O-phosphono-D-glucono-1,5-lactone + NADPH ⇌ NADP(+) + beta-D-glucose 6-phosphate(2-)  (intracellular)
   Genes: zwf or MetaCyc_GJ7I_2985_MONOMER
   KEGG R00835, R02736

8. alpha-D-Glucose 6-phosphate ketol-isomerase, EC 5.1.3.15, 5.3.1.9
   alpha-D-glucose 6-phosphate(2-) ⇌ beta-D-glucose 6-phosphate(2-)  (intracellular)
   Genes: pgi
   KEGG R02739

9. D-gluconate:NADP+ 2-oxidoreductase, EC 1.1.1.215
   H(+) + 2-dehydro-D-gluconate + NADPH ⇌ D-gluconate + NADP(+)  (intracellular)
   Genes: MetaCyc_GJ7I_2199_MONOMER
   KEGG R01739

10. D-Glucono-1,5-lactone lactonohydrolase, EC 3.1.1.17
   H2O + D-glucono-1,5-lactone ⇌ H(+) + D-gluconate  (intracellular)
   KEGG R01519

11. beta-D-Glucose:NADP+ 1-oxoreductase, EC 1.1.1.119, 1.1.1.47
   H(+) + D-glucono-1,5-lactone + NADPH ⇌ beta-D-glucose + NADP(+)  (intracellular)
   Genes: MetaCyc_GJ7I_3193_MONOMER or MetaCyc_GJ7I_2066_MONOMER
   KEGG R01521

12. Sedoheptulose-7-phosphate:D-glyceraldehyde-3-phosphate glycolaldehyde transferase, EC 2.2.1.1
   sedoheptulose 7-phosphate(2-) + D-glyceraldehyde 3-phosphate ⇌ D-xylulose 5-phosphate(2-) + D-ribose 5-phosphate  (intracellular)
   Genes: tkt or MetaCyc_GJ7I_1747_MONOMER
   KEGG R01641

13. ATP:D-ribose-5-phosphate diphosphotransferase, EC 2.7.6.1
   H(+) + AMP + 5-phosphoribosyl diphosphate ⇌ ATP + D-ribose 5-phosphate  (intracellular)
   Genes: BCAN_RS07095 or MetaCyc_GJ7I_1553_MONOMER
   KEGG R01049

14. ATP:D-ribose 5-phosphotransferase, EC 2.7.1.15
   H(+) + ADP + D-ribose 5-phosphate ⇌ ATP + beta-D-ribose  (intracellular)
   Genes: rbsK
   KEGG R01051

15. D-ribose-5-phosphate aldose-ketose-isomerase, EC 5.3.1.20, 5.3.1.6
   D-ribulose 5-phosphate(2-) ⇌ D-ribose 5-phosphate  (intracellular)
   Genes: rpiA or derI or MetaCyc_GJ7I_3081_MONOMER or MetaCyc_GJ7I_1013_MONOMER
   KEGG R01056

16. D-Ribose 1,5-phosphomutase, EC 5.4.2.2, 5.4.2.7
   alpha-D-ribose 1-phosphate(2-) ⇌ D-ribose 5-phosphate  (intracellular)
   Genes: BCAN_RS00280
   KEGG R01057

17. D-Ribulose-5-phosphate 3-epimerase, EC 5.1.3.1
   D-xylulose 5-phosphate(2-) ⇌ D-ribulose 5-phosphate(2-)  (intracellular)
   Genes: rpe or MetaCyc_GJ7I_854_MONOMER
   KEGG R01529

18. D-Fructose 6-phosphate:D-glyceraldehyde-3-phosphate glycolaldehyde transferase, EC 2.2.1.1
   D-xylulose 5-phosphate(2-) + D-erythrose 4-phosphate(2-) ⇌ D-glyceraldehyde 3-phosphate + beta-D-fructofuranose 6-phosphate(2-)  (intracellular)
   Genes: tkt or MetaCyc_GJ7I_1747_MONOMER
   KEGG R01067, R01830

19. sedoheptulose-7-phosphate:D-glyceraldehyde-3-phosphate glyceronetransferase, EC 2.2.1.2
   D-erythrose 4-phosphate(2-) + beta-D-fructofuranose 6-phosphate(2-) ⇌ sedoheptulose 7-phosphate(2-) + D-glyceraldehyde 3-phosphate  (intracellular)
   Genes: fsa or MetaCyc_GJ7I_1822_MONOMER
   KEGG R01827, R08575

20. D-Xylulose 5-phosphate D-glyceraldehyde-3-phosphate-lyase (adding phosphate; acetyl-phosphate-forming), EC 4.1.2.22, 4.1.2.9
   H2O + acetyl phosphate(2-) + D-glyceraldehyde 3-phosphate ⇌ D-xylulose 5-phosphate(2-) + phosphate  (intracellular)
   Genes: MetaCyc_GJ7I_2591_MONOMER
   KEGG R01621

21. D-Fructose-1,6-bisphosphate 1-phosphohydrolase, EC 3.1.3.11
   H2O + D-fructofuranose 1,6-bisphosphate(4-) ⇌ beta-D-fructofuranose 6-phosphate(2-) + phosphate  (intracellular)
   Genes: glpX or BCAN_RS14145 or MetaCyc_GJ7I_3083_MONOMER or MetaCyc_GJ7I_1282_MONOMER
   KEGG R00762, R04780

22. alpha-D-Glucose 6-phosphate ketol-isomerase, EC 5.3.1.9
   beta-D-fructofuranose 6-phosphate(2-) ⇌ alpha-D-glucose 6-phosphate(2-)  (intracellular)
   Genes: pgi or MetaCyc_GJ7I_288_MONOMER
   KEGG R02740

23. ATP:D-fructose-6-phosphate 1-phosphotransferase, EC 2.7.1.11
   H(+) + D-fructofuranose 1,6-bisphosphate(4-) + ADP ⇌ ATP + beta-D-fructofuranose 6-phosphate(2-)  (intracellular)
   Genes: glpX or BCAN_RS14145
   KEGG R00756, R04779

24. ADP:D-fructose-6-phosphate 1-phosphotransferase, EC 2.7.1.146
   H(+) + AMP + D-fructofuranose 1,6-bisphosphate(4-) ⇌ ADP + beta-D-fructofuranose 6-phosphate(2-)  (intracellular)
   Genes: glpX or BCAN_RS14145
   KEGG R05805, R09084

25. ATP:ribose-1,5-bisphosphate phosphotransferase, EC 2.7.4.23
   5-phosphoribosyl diphosphate + ADP ⇌ ATP + alpha-D-ribose 1,5-bisphosphate  (intracellular)
   Genes: phnN
   KEGG R06836

26. R02750, EC 2.7.1.15
   H(+) + 2-deoxy-D-ribofuranose 5-phosphate(2-) + ADP ⇌ ATP + Deoxyribose  (intracellular)
   Genes: rbsK
   KEGG R02750

27. ATP:(R)-glycerate 2-phosphotransferase, EC 2.7.1.165, 2.7.1.31
   H(+) + 2-phospho-D-glycerate + ADP ⇌ D-glycerate + ATP  (intracellular)
   Genes: MetaCyc_GJ7I_360_MONOMER
   KEGG R08572

Genes: fba, MetaCyc_GJ7I_2350_MONOMER, MetaCyc_GJ7I_3082_MONOMER, glpX, BCAN_RS14145, MetaCyc_GJ7I_3083_MONOMER, MetaCyc_GJ7I_1282_MONOMER, pgi, MetaCyc_GJ7I_288_MONOMER, phnN, BCAN_RS10520, MetaCyc_GJ7I_2293_MONOMER, rbsK, BCAN_RS07095, MetaCyc_GJ7I_1553_MONOMER, tkt, MetaCyc_GJ7I_1747_MONOMER, rpiA, derI, MetaCyc_GJ7I_3081_MONOMER, MetaCyc_GJ7I_1013_MONOMER, rpe, MetaCyc_GJ7I_854_MONOMER, gnd, MetaCyc_GJ7I_2320_MONOMER, MetaCyc_GJ7I_952_MONOMER, pgl, MetaCyc_GJ7I_2986_MONOMER, zwf, MetaCyc_GJ7I_2985_MONOMER, BCAN_RS03965, MetaCyc_GJ7I_862_MONOMER, edd, MetaCyc_GJ7I_2987_MONOMER, fsa, MetaCyc_GJ7I_1822_MONOMER, BCAN_RS00280, MetaCyc_GJ7I_360_MONOMER, MetaCyc_GJ7I_2199_MONOMER, MetaCyc_GJ7I_2591_MONOMER, MetaCyc_GJ7I_3193_MONOMER, MetaCyc_GJ7I_2066_MONOMER